A KEGG organism pathway
Organism: Coraliomargarita akajimensis (Prokaryotes > Bacteria > Verrucomicrobiota > Coraliomargarita)
Projected from a reference pathway through KEGG orthologs, so not all of it need apply to this organism.

Genes
- Caka_2710: DNA-directed RNA polymerase, beta subunit [K03043; EC 2.7.7.6]
- Caka_2711: DNA-directed RNA polymerase, beta' subunit [K03046; EC 2.7.7.6]
- Caka_1665: DNA-directed RNA polymerase, alpha subunit [K03040; EC 2.7.7.6]
- Caka_0167: DNA-directed RNA polymerase, omega subunit [K03060; EC 2.7.7.6]

Name of this pathway: RNA polymerase - Coraliomargarita akajimensis
KEGG pathway caa03020
Class: Genetic Information Processing > Transcription
